Organism: Algoriphagus machipongonensis. Proteins placed by automatic annotation (unreviewed entries).

Other members. Genes: ALPR1_20003 (A3HXN2)

Pathway: purine nucleoside salvage (purine metabolism) in Algoriphagus machipongonensis.
